Organism: Lactobacillus pasteurii DSM 23907 = CRBIP 24.76. Proteins placed by automatic annotation (unreviewed entries).

Sub-pathway: GMP from guanine
Step 1 of 1: hypoxanthine phosphoribosyltransferase (EC 2.4.2.8). Genes: BN53_07770 (I7JZ26)
  IMP + diphosphate = hypoxanthine + 5-phospho-alpha-D-ribose 1-diphosphate [RHEA:17973]
  GMP + diphosphate = guanine + 5-phospho-alpha-D-ribose 1-diphosphate [RHEA:25424]

Pathway: GMP biosynthesis via salvage pathway (purine metabolism) in Lactobacillus pasteurii DSM 23907 = CRBIP 24.76.
